IMP biosynthesis via salvage pathway in Labrus bergylta

Class: Purine metabolism. Proteins placed by automatic annotation (unreviewed entries).

Sub-pathway: IMP from AMP
Step 1 of 1: AMP deaminase (EC 3.5.4.6). Genes: ENSLBEG00000002640.1 (A0A3Q3E7U9), ENSLBEG00000008737.1 (A0A3Q3EVA1), ENSLBEG00000012993.1 (A0A3Q3FCM4), ENSLBEG00000014590.1 (A0A3Q3FHN6), ENSLBEG00000020151.1 (A0A3Q3G4Q6), ENSLBEG00000027109.1 (A0A3Q3GXQ4)
  AMP + H2O + H(+) = IMP + NH4(+) [RHEA:14777]

Sub-pathway: IMP from hypoxanthine
Step 1 of 1: hypoxanthine phosphoribosyltransferase (EC 2.4.2.8). Genes: ENSLBEG00000016777.1 (A0A3Q3FSD4), ENSLBEG00000010450.1 (A0A3Q3LYI0)
  IMP + diphosphate = hypoxanthine + 5-phospho-alpha-D-ribose 1-diphosphate [RHEA:17973]
  GMP + diphosphate = guanine + 5-phospho-alpha-D-ribose 1-diphosphate [RHEA:25424]
